# Protein translocation > nucleus > nucleocytoplasmic transport > cargo receptor activities > import karyopherin (IMB3)

Organism: Zostera marina
Source: MapMan bin assignment (PLAZA 5.0)

Genes assigned to this bin (2):
- Zosma03g05600
- Zosma05g05140

Identifier: 23.5.1.2.4
Parent bin: Protein translocation > nucleus > nucleocytoplasmic transport > cargo receptor activities
